MapMan bin: Enzyme classification > EC_5 isomerases > EC_5.3 intramolecular oxidoreductase
Species: Setaria italica
Database: MapMan bin assignment (PLAZA 5.0)
Identifier: 50.5.3
Parent bin: Enzyme classification > EC_5 isomerases

Genes assigned to this bin (2):
- Seita.2G425200
- Seita.2G358800
